Target: Bckdha
Organism: Rattus norvegicus (translated from human by orthology)
Identifier: P11960
Protein name: 2-oxoisovalerate dehydrogenase subunit alpha, mitochondrial (Fragment)

Regulation collected from pathway and interaction resources:
Dephosphorylation at Ser333 by Ppm1k [SIGNOR; PMID 19411760]
Phosphorylation at Ser333 by Bckdk [KEA, PhosphoSite, SIGNOR; PMID 12812918, 3947057]; Ppm1k [SIGNOR; PMID 19411760]
Phosphorylation at Ser343 by Bckdk [KEA, PhosphoSite; PMID 7649998]